Glycine, serine and threonine metabolism - Phytophthora infestans
KEGG pathway pif00260
Organism: Phytophthora infestans (Eukaryotes > Protists > Stramenopiles > Oomycetes)
The steps and any description are KEGG's general ones. This genome's genes are matched to them by orthology.
Class: Metabolism > Amino acid metabolism

Serine is derived from 3-phospho-D-glycerate, an intermediate of glycolysis, and glycine is derived from serine. Threonine is an essential amino acid, which animals cannot synthesize. In bacteria and plants, threonine is derived from aspartate.

Betaine biosynthesis, choline => betaine (module M00555, complete in this genome)
(1) Choline => Betaine aldehyde. Choline + Acceptor <=> Betaine aldehyde + Reduced acceptor (R01025, EC 1.1.99.1). Catalysed by choline dehydrogenase: PITG_02954, PITG_02961, PITG_02968, PITG_15033, PITG_21308.
(2) Betaine aldehyde => Betaine. Betaine aldehyde + NAD+ + H2O <=> Betaine + NADH + 2 H+ (R02565, EC 1.2.1.8). Catalysed by aldehyde dehydrogenase family 7 member A1: PITG_05462. Alternatively: Betaine aldehyde + NADP+ + H2O <=> Betaine + NADPH + 2 H+ (R02566, EC 1.2.1.8). Catalysed by aldehyde dehydrogenase family 7 member A1: PITG_05462.

Glycine cleavage system (module M00621, complete in this genome)
(1) Glycine + Lipoylprotein <=> [Protein]-S8-aminomethyldihydrolipoyllysine + CO2 (R03425, EC 1.4.4.2). Catalysed by glycine cleavage system P protein (glycine dehydrogenase): PITG_15850.
(2) [Protein]-S8-aminomethyldihydrolipoyllysine + Tetrahydrofolate <=> Dihydrolipoylprotein + 5,10-Methylenetetrahydrofolate + Ammonia (R04125, EC 2.1.2.10). Catalysed by glycine cleavage system T protein (aminomethyltransferase): PITG_15321.
(3) Dihydrolipoylprotein => Lipoylprotein. Dihydrolipoylprotein + NAD+ <=> Lipoylprotein + NADH + H+ (R03815, EC 1.8.1.4). Catalysed by dihydrolipoyl dehydrogenase: PITG_15359, PITG_18935.
(4) From the substrate of step 2: Glycine + Tetrahydrofolate => Ammonia + 5,10-Methylenetetrahydrofolate. Glycine + Tetrahydrofolate + NAD+ <=> 5,10-Methylenetetrahydrofolate + Ammonia + CO2 + NADH + H+ (R01221, EC 1.4.1.27). Catalysed by glycine cleavage system P protein (glycine dehydrogenase): PITG_15850; dihydrolipoyl dehydrogenase: PITG_15359, PITG_18935; glycine cleavage system T protein (aminomethyltransferase): PITG_15321; glycine cleavage system H protein: PITG_10858.

Cysteine biosynthesis, homocysteine + serine => cysteine (module M00338, complete in this genome)
(1) L-Serine + L-Homocysteine => L-Cystathionine. L-Serine + L-Homocysteine <=> L-Cystathionine + H2O (R01290, EC 4.2.1.22). Catalysed by cystathionine beta-synthase: PITG_13262, PITG_14697.
(2) L-Cystathionine <=> L-Cysteine. L-Cystathionine + H2O <=> L-Cysteine + Ammonia + 2-Oxobutanoate (R01001, EC 4.4.1.1). Catalysed by cystathionine gamma-lyase: PITG_08445.

Creatine pathway (module M00047, complete in this genome)
(1) L-Arginine => Guanidinoacetate. L-Arginine + Glycine <=> L-Ornithine + Guanidinoacetate (R00565, EC 2.1.4.1). Catalysed by glycine amidinotransferase: PITG_05117.
(2) Guanidinoacetate => Creatine. S-Adenosyl-L-methionine + Guanidinoacetate <=> S-Adenosyl-L-homocysteine + Creatine (R01883, EC 2.1.1.2). Catalysed by guanidinoacetate N-methyltransferase: PITG_10477.
(3) Creatine => Phosphocreatine. ATP + Creatine <=> ADP + Phosphocreatine (R01881, EC 2.7.3.2). Catalysed by creatine kinase: PITG_11046.
(4) Phosphocreatine => Creatinine. Phosphocreatine <=> Creatinine + Orthophosphate (R07420). Non-enzymatic.

Threonine biosynthesis, aspartate => homoserine => threonine (module M00018, partly present)
(1) L-Aspartate => 4-Phospho-L-aspartate. ATP + L-Aspartate <=> ADP + 4-Phospho-L-aspartate (R00480, EC 2.7.2.4). Catalysed by bifunctional aspartokinase / homoserine dehydrogenase 1: PITG_12514.
(2) 4-Phospho-L-aspartate => L-Aspartate 4-semialdehyde. Reaction R02291. No gene is listed for this step.
(3) L-Aspartate 4-semialdehyde <=> L-Homoserine. L-Homoserine + NAD+ <=> L-Aspartate 4-semialdehyde + NADH + H+ (R01773, EC 1.1.1.3). Catalysed by bifunctional aspartokinase / homoserine dehydrogenase 1: PITG_12514. Alternatively: L-Homoserine + NADP+ <=> L-Aspartate 4-semialdehyde + NADPH + H+ (R01775, EC 1.1.1.3). Catalysed by bifunctional aspartokinase / homoserine dehydrogenase 1: PITG_12514.
(4) L-Homoserine => O-Phospho-L-homoserine. ATP + L-Homoserine <=> ADP + O-Phospho-L-homoserine (R01771, EC 2.7.1.39). Catalysed by homoserine kinase: PITG_02198.
(5) O-Phospho-L-homoserine => L-Threonine. O-Phospho-L-homoserine + H2O <=> L-Threonine + Orthophosphate (R01466, EC 4.2.3.1). Catalysed by threonine synthase: PITG_13139.

Betaine degradation, bacteria, betaine => pyruvate (module M00975, partly present)
(1) Betaine => N,N-Dimethylglycine. Reaction R13016. No gene is listed for this step.
(2) N,N-Dimethylglycine => Sarcosine. Reaction R01564 or R01565 or R13028. No gene is listed for this step.
(3) Sarcosine => Glycine. Sarcosine + H2O + Oxygen <=> Glycine + Formaldehyde + Hydrogen peroxide (R00610, EC 1.5.3.1). Catalysed by sarcosine oxidase / L-pipecolate oxidase: PITG_18972.
(4) Glycine <=> L-Serine. 5,10-Methylenetetrahydrofolate + Glycine + H2O <=> Tetrahydrofolate + L-Serine (R00945, EC 2.1.2.1). Catalysed by glycine hydroxymethyltransferase: PITG_06427, PITG_14696.
(5) L-Serine => Pyruvate. L-Serine <=> Pyruvate + Ammonia (R00220, EC 4.3.1.19). Catalysed by threonine dehydratase: PITG_07283, PITG_08022.

Further reactions
O-Phospho-L-serine => L-Serine. O-Phospho-L-serine + H2O <=> L-Serine + Orthophosphate (R00582, EC 3.1.3.3). Catalysed by phosphoserine phosphatase: PITG_00166.
Glycine => Glyoxylate. Glycine + H2O + Oxygen <=> Glyoxylate + Ammonia + Hydrogen peroxide (R00366, EC 1.4.3.3). Catalysed by D-amino-acid oxidase: PITG_08110, PITG_08125.
Glycine <=> L-2-Amino-3-oxobutanoic acid. Acetyl-CoA + Glycine <=> CoA + L-2-Amino-3-oxobutanoic acid (R00371, EC 2.3.1.29). Catalysed by glycine C-acetyltransferase: PITG_03685.
Glycine <=> Glyoxylate. Glycine + 2-Oxoglutarate <=> Glyoxylate + L-Glutamate (R00372, EC 2.6.1.44). Catalysed by alanine-glyoxylate transaminase / serine-glyoxylate transaminase / serine-pyruvate transaminase: PITG_11474.
L-Threonine => 2-Oxobutanoate. L-Threonine <=> 2-Oxobutanoate + Ammonia (R00996, EC 4.3.1.19). Catalysed by threonine dehydratase: PITG_07283, PITG_08022.
L-Threonine => L-2-Amino-3-oxobutanoic acid. L-Threonine + NAD+ <=> L-2-Amino-3-oxobutanoic acid + NADH + H+ (R01465, EC 1.1.1.103). Catalysed by threonine 3-dehydrogenase: PITG_05140.
L-Serine <=> Hydroxypyruvate. L-Serine + Pyruvate <=> Hydroxypyruvate + L-Alanine (R00585, EC 2.6.1.51). Catalysed by alanine-glyoxylate transaminase / serine-glyoxylate transaminase / serine-pyruvate transaminase: PITG_11474.
L-Serine <=> Glycine. L-Serine + Glyoxylate <=> Hydroxypyruvate + Glycine (R00588, EC 2.6.1.45). Catalysed by alanine-glyoxylate transaminase / serine-glyoxylate transaminase / serine-pyruvate transaminase: PITG_11474.
L-Serine <=> D-Serine (R00589, EC 5.1.1.18). Catalysed by serine racemase: PITG_08581.
L-Serine => L-Cysteine. L-Serine + Hydrogen sulfide <=> L-Cysteine + H2O (R00891, EC 4.2.1.22). Catalysed by cystathionine beta-synthase: PITG_13262, PITG_14697.
D-Glycerate <=> Hydroxypyruvate. D-Glycerate + NAD+ <=> Hydroxypyruvate + NADH + H+ (R01388, EC 1.1.1.81). Catalysed by glyoxylate/hydroxypyruvate reductase: PITG_04031, PITG_21053.
D-Glycerate <=> Hydroxypyruvate. D-Glycerate + NADP+ <=> Hydroxypyruvate + NADPH + H+ (R01392, EC 1.1.1.79, 1.1.1.81). Catalysed by glyoxylate/hydroxypyruvate reductase: PITG_04031, PITG_21053.
D-Glycerate => 3-Phospho-D-glycerate. ATP + D-Glycerate <=> ADP + 3-Phospho-D-glycerate (R01514, EC 2.7.1.31). Catalysed by D-glycerate 3-kinase: PITG_03827.
2-Phospho-D-glycerate <=> 3-Phospho-D-glycerate (R01518, EC 5.4.2.11). Catalysed by 2,3-bisphosphoglycerate-dependent phosphoglycerate mutase: PITG_02735, PITG_07400, PITG_13749, PITG_21697.

Compounds on the reference map, across all species
CO2; Ammonia; Pyruvate; Glycine; Glyoxylate; L-Aspartate; L-Serine; L-Tryptophan; L-Cysteine; Tetrahydrofolate; 2-Oxobutanoate; Choline; 5,10-Methylenetetrahydrofolate; Hydroxypyruvate; L-Threonine; 3-Phospho-D-glycerate; Sarcosine; D-Glycerate; L-Homoserine; Creatine; 5-Aminolevulinate; L-Aspartate 4-semialdehyde; Methylglyoxal; Betaine aldehyde; Guanidinoacetate; 2-Phospho-D-glycerate; Betaine; D-Serine; 1,3-Diaminopropane; O-Phospho-L-serine; N,N-Dimethylglycine; O-Phospho-L-homoserine; [Protein]-S8-aminomethyldihydrolipoyllysine; Aminoacetone; Lipoylprotein; L-Cystathionine; Phosphatidylserine; Dihydrolipoylprotein; 4-Phospho-L-aspartate; (R)-1-Aminopropan-2-ol; 3-Phosphonooxypyruvate; L-2,4-Diaminobutanoate; L-2-Amino-3-oxobutanoic acid; L-Allothreonine; Ectoine; N(gamma)-Acetyldiaminobutyrate; 5-Hydroxyectoine; N(alpha)-Acetyl-L-2,4-diaminobutyrate

Modules complete in this genome
Cysteine biosynthesis, homocysteine + serine => cysteine (M00338)
Creatine pathway (M00047)
Betaine biosynthesis, choline => betaine (M00555)
Glycine cleavage system (M00621)

Related pathways
Glycolysis / Gluconeogenesis; Citrate cycle (TCA cycle); Purine metabolism; Alanine, aspartate and glutamate metabolism; Cysteine and methionine metabolism; Valine, leucine and isoleucine biosynthesis; Lysine biosynthesis; Arginine and proline metabolism; Cyanoamino acid metabolism; D-Amino acid metabolism; Glycerophospholipid metabolism; Sphingolipid metabolism; Pyruvate metabolism; Glyoxylate and dicarboxylate metabolism; Propanoate metabolism; Porphyrin metabolism; Sulfur metabolism
